Organism: Rattus norvegicus (translated from human by orthology)
Modification: ubiquitination

Substrates and sites (the sources may list a subunit or partner of the modifying enzyme):
Pcna: Lys164 [SIGNOR; PMID 20937699]

Enzyme: Rad18